Cell wall organisation > hemicellulose > heteromannan > biosynthesis > galactoglucomannan galactosyltransferase (MUCI10)
Aquilegia oxysepala, MapMan bin assignment (PLAZA 5.0)

Identifier: 21.2.3.1.3
Parent bin: Cell wall organisation > hemicellulose > heteromannan > biosynthesis

Genes assigned to this bin (1):
- Aqoxy6G02564
